XMP biosynthesis via de novo pathway in Vombatus ursinus

Class: Purine metabolism. Proteins placed by automatic annotation (unreviewed entries).

Sub-pathway: XMP from IMP
Step 1 of 1: IMP dehydrogenase (EC 1.1.1.205). Genes: IMPDH1 (A0A4X2K036), IMPDH2 (A0A4X2LSX8)
  IMP + NAD(+) + H2O = XMP + NADH + H(+) [RHEA:11708]
